A KEGG organism pathway
Organism: Mycobacterium seoulense (Prokaryotes > Bacteria > Actinomycetota > Mycobacterium)
Derived from the reference map by orthology, which does not show that the pathway is active here.

Reactions:
1-Hydroxymethylnaphthalene => 1-Naphthaldehyde. 1-Hydroxymethylnaphthalene + NAD+ <=> 1-Naphthaldehyde + NADH + H+ (R06917, EC 1.1.1.1). Catalysed by S-(hydroxymethyl)glutathione dehydrogenase / alcohol dehydrogenase: adhB (MSEO_33480); acetaldehyde dehydrogenase / alcohol dehydrogenase: MSEO_02680; alcohol dehydrogenase, propanol-preferring: adhA (MSEO_14370).
(2-Naphthyl)methanol => 2-Naphthaldehyde. (2-Naphthyl)methanol + NAD+ <=> 2-Naphthaldehyde + NADH + H+ (R06927, EC 1.1.1.1). Catalysed by S-(hydroxymethyl)glutathione dehydrogenase / alcohol dehydrogenase: adhB; acetaldehyde dehydrogenase / alcohol dehydrogenase: MSEO_02680; alcohol dehydrogenase, propanol-preferring: adhA.

The pathway described above: Naphthalene degradation - Mycobacterium seoulense
KEGG pathway mseo00626
Class: Metabolism > Xenobiotics biodegradation and metabolism
